Solyc02g090170.2 targets
Solanum lycopersicum, PlantRegMap

Method: promoter scan with the factor's binding motif, no further support

Genes with the motif in their promoter (823):
Solyc10g086670.1, Solyc10g045370.1, Solyc04g077530.1, Solyc02g094250.2, Solyc03g062970.1, Solyc02g068680.1, Solyc08g077360.2, Solyc05g009270.2, Solyc03g080130.1, Solyc11g012650.1, Solyc00g198360.1, Solyc12g096480.1, Solyc01g109890.2, Solyc07g045090.2, Solyc11g010630.2, Solyc07g063310.2, Solyc00g075440.1, Solyc01g010000.2, Solyc10g080930.1, Solyc12g099930.1, Solyc00g009050.1, Solyc01g007100.2, Solyc03g096080.2, Solyc12g008380.1, Solyc06g062500.2,
Solyc11g030570.1, Solyc05g018870.1, Solyc12g008680.1, Solyc00g025530.1, Solyc01g088380.1, Solyc11g069810.1, Solyc06g060560.2, Solyc01g094710.1, Solyc01g066860.2, Solyc11g011280.1, Solyc04g072170.1, OFP26, Solyc12g007250.1, Solyc11g010290.1, Solyc12g014340.1, Solyc06g083640.2, Solyc10g050050.1, Solyc08g006460.2, Solyc05g044440.1, Solyc10g036580.1, Solyc06g065280.1, Solyc03g121330.2, Solyc05g008560.1, Solyc12g006440.1, Solyc06g069470.2,
Solyc07g032660.1, Solyc01g107320.2, gdh1, Solyc08g007530.2, Solyc02g032860.2, Solyc07g005180.2, Solyc11g010200.1, Solyc07g045010.2, Solyc11g066690.1, Solyc03g063090.1, SIP, Solyc01g066060.2, Solyc02g078330.2, Solyc06g054400.2, Solyc06g076420.1, Solyc04g074910.2, Solyc11g019880.1, Solyc07g053720.2, Solyc03g006950.1, Solyc12g042780.1, Solyc12g056350.1, Solyc09g007290.2, Solyc11g069670.1, Solyc01g108120.2, Solyc08g007110.2,
Solyc10g084800.1, Solyc11g019870.1, Solyc08g006430.2, Solyc01g010540.2, Solyc11g020900.1, ASH1, Solyc06g083450.2, Solyc08g006610.2, Solyc06g072290.2, GluB, APX6, Solyc05g009440.1, Solyc12g021300.1, Solyc12g038470.1, Solyc01g098260.1, Solyc00g010540.1, Solyc12g017690.1, Solyc10g007950.2, Solyc02g072220.1, Solyc03g121780.1, Solyc02g088400.2, Solyc11g044280.1, Solyc02g071440.2, Solyc07g063820.2, Solyc05g051400.2,
Solyc10g078500.1, Solyc10g005430.2, Solyc05g041130.1, Solyc07g032650.1, Solyc05g017790.1, Solyc08g077870.2, Solyc08g076320.2, Solyc04g025140.1, MSI1, Solyc02g021660.1, Solyc02g070590.2, Solyc10g080540.1, Solyc08g077050.2, Solyc01g086990.2, Solyc00g007300.2, Solyc12g010810.1, Solyc07g056010.2, CYP735A1, Solyc02g083030.1, Solyc10g086180.1, Solyc01g105420.2, Solyc01g009730.1, Solyc10g038140.1, Solyc03g005380.2, Solyc02g077730.2,
Solyc04g016530.2, Solyc04g077620.1, Solyc06g072070.1, Solyc09g073000.2, Solyc09g061680.2, Solyc03g095330.2, Solyc01g021680.1, Solyc06g074280.2, GRAS4, Solyc01g014320.2, TCP22, Solyc03g006200.1, Solyc06g074570.1, Solyc02g062120.2, Solyc08g076680.1, Solyc05g032620.1, Solyc09g014890.2, Solyc11g028300.1, Solyc10g054370.1, Solyc01g103350.2, Solyc12g009980.1, Solyc02g089150.2, Solyc08g066550.2, Solyc00g018760.1, Solyc05g052580.2,
Solyc10g049310.1, Solyc07g042650.1, Solyc02g079470.1, Solyc08g068200.2, ldh2, Solyc03g025240.1, Solyc02g082740.1, Solyc12g010450.1, Solyc05g025590.2, Solyc09g074850.2, Solyc02g083340.2, Solyc04g076310.2, Solyc02g062800.2, Solyc02g087850.1, Solyc08g068340.2, Solyc08g006420.2, Solyc07g008310.2, Solyc11g012480.1, Solyc07g065150.1, TGA2, Solyc05g053890.1, Solyc02g080630.2, Solyc10g081690.1, Solyc06g050780.1, Solyc05g006510.1,
Solyc01g080200.2, Solyc03g096680.1, Solyc02g068460.1, Solyc03g042540.1, Solyc10g074760.1, Solyc08g015640.1, Solyc04g076780.2, Solyc01g008680.2, Solyc07g052750.1, Solyc01g103890.2, Solyc03g063400.1, Solyc03g063630.2, Solyc06g082650.2, Solyc04g011780.1, Solyc05g008580.2, Solyc05g008540.2, Solyc06g071600.2, Solyc03g117280.2, Solyc03g078070.1, Solyc08g016570.1, Solyc03g097810.1, Solyc10g086210.1, Solyc09g008070.2, Solyc05g055290.2, Solyc07g007460.1,
Solyc04g082220.1, Solyc10g008030.2, EIL4, Solyc04g082350.1, Solyc05g005850.2, Solyc11g007000.1, Solyc02g070900.1, Solyc03g119030.2, Solyc06g008330.1, Solyc06g053870.2, Solyc05g016310.1, ERF-A2, Solyc08g075320.2, Solyc07g009230.2, Solyc03g115130.2, Solyc01g008700.2, ARF4, Solyc03g095180.2, ARF2B, Solyc04g008750.2, Solyc08g066440.2, Solyc11g012730.1, Solyc01g010060.2, Solyc02g088510.2, Solyc07g064010.2,
Solyc11g008510.1, Solyc01g099970.2, Solyc03g121580.2, Solyc04g063280.2, Solyc09g073020.1, Solyc06g048810.2, Solyc12g042080.1, ERF-A4, Solyc03g095650.2, Solyc06g017860.1, Solyc11g010510.1, Solyc08g075000.2, Solyc01g015250.1, Solyc01g110040.2, Solyc05g007080.2, Solyc05g008490.1, Solyc11g062390.1, Solyc07g055900.1, Solyc07g017980.1, Solyc02g091330.2, Solyc02g062200.1, Solyc06g005790.2, Solyc12g017540.1, Solyc11g005100.1, Solyc05g052680.1,
TH2, Solyc07g063930.2, Solyc11g005240.1, Solyc01g105290.2, Solyc11g006430.1, Solyc06g073600.2, Solyc00g056680.1, Solyc07g040730.1, Solyc02g078540.2, Solyc05g007530.1, Solyc06g068860.2, XET2, Solyc05g052650.2, Solyc07g049360.2, SlXTH15, Solyc01g110760.1, GAME18, Solyc11g012120.1, Solyc01g087040.2, Solyc08g076060.2, Solyc00g074830.1, Solyc03g063390.1, Solyc08g074260.2, Solyc12g027780.1, Solyc01g104380.2,
Solyc07g006110.2, Solyc02g030080.2, Solyc01g110030.2, Solyc03g083780.1, Solyc10g085820.1, Solyc03g093960.1, Solyc09g083200.2, Solyc02g014700.1, Solyc01g011010.2, Solyc10g008720.2, Solyc11g013870.1, Solyc12g009590.1, Solyc01g067520.2, Solyc12g098730.1, Solyc00g058490.1, Solyc01g099580.1, Solyc03g006140.2, Solyc05g051040.2, AADC2, Solyc11g012820.1, Solyc08g068990.1, Solyc02g092170.1, Solyc03g083190.1, Solyc11g019850.1, Solyc03g007180.1,
Solyc12g038910.1, Solyc02g086080.2, alpha-DOX2, Solyc01g096090.2, Solyc07g005850.1, Solyc06g082690.1, Solyc04g007660.1, Solyc04g045300.1, Solyc06g053140.2, Solyc08g066460.1, Solyc12g096360.1, Solyc03g096640.2, Solyc02g077640.1, eIF(iso)4E, Solyc03g032100.1, Solyc00g024370.1, Solyc05g015330.1, Solyc03g031660.1, Solyc03g071490.1, Solyc12g006930.1, Solyc10g048180.1, Solyc11g072590.1, Solyc07g005170.1, Solyc02g094370.1, Solyc04g049130.2,
Solyc02g084970.2, Solyc06g066430.2, Solyc09g014700.1, Solyc07g020940.1, Solyc07g040800.1, Solyc06g075920.1, Solyc07g048040.1, Solyc02g080780.2, Solyc11g069830.1, Solyc06g062650.1, Pti1, TAGL1, Solyc01g079190.2, Solyc01g018080.1, Solyc03g093830.2, Solyc05g009510.1, Solyc08g061760.1, Solyc02g081470.2, Solyc10g078720.1, Solyc06g082870.2, Solyc07g066660.2, Solyc00g178340.1, Solyc09g018350.1, Solyc09g007600.1, Solyc01g098480.1,
Solyc07g062150.2, Solyc10g009300.1, Solyc02g062330.1, Solyc09g061860.2, Solyc09g061700.2, Solyc08g083330.2, Solyc05g054400.2, Solyc11g065380.1, Solyc07g017220.2, Solyc09g015780.1, Solyc01g096920.2, AT1, Solyc02g086850.1, Solyc08g081630.1, Solyc06g071990.2, Solyc05g008210.2, Solyc03g093480.2, Solyc05g051930.1, Solyc01g049780.1, Solyc07g056230.2, Solyc04g025420.1, Solyc10g080490.1, Solyc08g005460.2, Solyc12g099430.1, Solyc06g007160.2,
Solyc10g054460.1, Solyc08g062650.2, Solyc08g005090.1, Solyc02g093590.2, Solyc02g077660.2, Solyc03g093770.1, Solyc10g045080.1, Solyc03g120430.2, Solyc10g017640.1, Solyc01g008040.1, Solyc06g083090.2, Solyc03g062750.1, Solyc09g030380.1, Solyc12g020000.1, DREB2, Solyc03g111190.1, Solyc09g018010.2, Solyc04g008480.1, Solyc03g114020.2, Solyc09g011080.2, Solyc11g010990.1, Solyc05g015620.1, LeVP3, Solyc06g068340.1, Solyc04g014470.2,
Solyc08g080110.2, Solyc05g051390.2, Solyc05g009590.2, Solyc01g006760.2, Solyc04g074070.1, Solyc11g022380.1, Solyc00g042850.1, Solyc04g019310.1, Solyc03g093460.2, Solyc10g077060.1, Solyc01g095530.2, Solyc04g082890.2, Solyc05g043340.2, Solyc02g092900.1, Solyc01g005160.2, Solyc01g111920.2, Solyc03g097340.1, Solyc04g025320.1, Solyc02g031910.2, THT7-1, Solyc04g017660.1, Solyc11g072330.1, Solyc01g014830.1, Solyc06g009460.1, Solyc12g056420.1,
Solyc04g074660.1, Solyc09g009510.2, Solyc10g076450.1, Solyc10g074550.1, Solyc04g017820.1, Solyc05g050640.1, Solyc09g059780.1, Solyc04g007810.1, Solyc07g064930.2, Solyc03g111740.2, Solyc07g042020.2, Solyc12g096500.1, Solyc09g018700.1, Solyc01g095130.2, Solyc09g057680.2, Solyc01g058740.2, Solyc05g007660.2, Solyc07g065380.2, Solyc00g026900.1, Solyc06g036610.1, Solyc11g028000.1, Solyc10g054070.1, Solyc05g021510.1, Solyc09g090530.2, Solyc03g080030.2,
Solyc08g066600.2, Solyc08g061710.1, Solyc07g005660.2, Solyc03g111590.2, Solyc11g007530.1, Solyc04g078890.2, Solyc08g005580.2, Solyc11g019860.1, GID1b-1, Solyc04g079190.2, Solyc11g066830.1, Solyc03g111540.1, Solyc11g008800.1, Solyc03g007100.2, Solyc09g037170.1, Solyc04g063390.2, Solyc06g083630.2, Solyc08g005180.1, Solyc01g099760.2, Solyc02g070450.1, PTI6, Solyc11g007570.1, Solyc07g007200.2, Solyc03g095950.2, FKBP15-2,
Solyc10g079600.1, Solyc08g075300.2, Solyc03g117950.2, Solyc12g015680.1, Solyc10g007870.2, Solyc06g082670.2, Solyc08g016020.2, PELOTA, Solyc02g083050.1, Solyc01g011330.1, Solyc09g082490.2, Solyc06g069070.1, Solyc03g025460.2, Solyc01g065650.1, Solyc02g085630.2, Solyc05g018760.1, Solyc03g120480.2, Solyc07g066540.1, Solyc10g045770.1, Solyc09g047860.1, Solyc01g010070.1, Solyc06g076310.1, Solyc03g113160.1, Solyc11g050800.1, Solyc07g064360.1,
Solyc09g090320.1, Solyc05g015150.2, Solyc07g047900.2, Solyc06g024310.1, Solyc08g044380.1, Solyc01g049640.1, Solyc10g052590.1, Solyc11g005410.1, Solyc03g098560.1, Solyc01g096210.2, Solyc06g074890.1, Solyc12g006410.1, Solyc08g007600.1, Solyc04g017650.2, Solyc05g014600.1, Solyc01g095190.1, Solyc10g050030.1, Solyc11g005850.1, Solyc02g094430.2, Solyc01g015030.1, Solyc05g041380.1, Solyc12g005280.1, Solyc10g009480.2, Solyc04g045530.2, Solyc01g028880.1,
Solyc03g121520.2, Solyc12g088800.1, Solyc09g098240.2, Solyc11g069880.1, Solyc06g054460.1, Solyc07g006030.2, Solyc01g005590.2, Solyc11g068910.1, Solyc02g081840.2, Solyc11g069940.1, Solyc03g114710.2, ChrC, Solyc03g112720.2, Solyc01g103030.2, Solyc04g082910.1, Solyc06g084320.1, MED4, Solyc11g006440.1, LEA14, Solyc12g009230.1, TPS31, Solyc07g064130.1, Solyc08g013790.1, Solyc05g053010.1, Solyc05g051270.2,
Solyc03g093700.1, Solyc07g064580.2, Solyc07g065160.2, TCP15, Solyc04g024700.2, Solyc06g008380.1, Solyc06g082160.2, Solyc09g090040.2, Solyc01g009230.2, Solyc01g088070.2, Solyc00g007230.1, Solyc02g070280.2, Solyc03g120990.2, Solyc06g084050.2, Solyc01g109250.2, Solyc02g086320.1, Solyc12g014020.1, Solyc03g032020.2, Solyc12g007210.1, Solyc09g064540.2, Solyc09g075770.1, Solyc04g078880.2, Solyc03g120200.1, Solyc02g093120.2, Solyc05g025670.1,
Solyc05g055690.1, Solyc04g071440.2, Solyc12g042550.1, Solyc12g027640.1, Solyc06g065980.2, Solyc08g077920.2, Solyc12g019490.1, Solyc05g014750.2, Solyc08g066540.2, Solyc09g009620.1, Solyc06g075720.1, Solyc02g094200.2, Solyc04g010050.2, Solyc02g081350.2, Solyc12g088310.1, Solyc04g079180.2, Solyc07g052200.1, Solyc08g076420.2, Solyc06g071120.2, Solyc12g087990.1, Solyc12g008400.1, Solyc05g009200.1, Solyc07g022850.1, Solyc07g005020.2, Solyc09g015200.1,
Solyc02g084370.1, Solyc02g082320.1, Solyc04g050810.1, Solyc11g011450.1, Solyc02g064720.2, Solyc04g082720.2, LAX2, Solyc12g098670.1, Solyc08g016580.1, Solyc12g009510.1, Solyc10g008990.2, Solyc01g090120.2, Solyc01g016300.1, Solyc03g044190.2, Solyc07g056060.2, Solyc06g009540.1, Solyc00g134620.1, Solyc01g103630.2, Solyc07g006620.2, Solyc04g039630.1, Solyc07g005750.2, Solyc10g054060.1, Solyc01g097070.2, Solyc07g032130.1, Solyc10g081140.1,
Solyc06g053360.2, Solyc01g008670.2, Solyc09g014690.1, Solyc01g112140.2, Solyc11g027680.1, Solyc12g088030.1, Solyc10g044750.1, Solyc01g102480.2, Solyc07g055720.2, Solyc11g011100.1, Solyc02g093630.2, Solyc12g007310.1, Solyc09g083380.2, Solyc08g061010.2, Solyc11g072160.1, Solyc10g044480.1, Solyc08g074820.1, Solyc10g045750.1, Solyc12g098500.1, Solyc07g063590.2, Solyc01g057750.1, Solyc01g108110.2, CycA1, Solyc07g041480.1, Solyc08g013840.2,
Solyc04g045500.1, Solyc02g038670.1, Solyc07g008430.1, Solyc03g033820.1, Solyc12g006210.1, Solyc11g018470.1, Solyc09g011860.2, Solyc03g115660.2, Solyc06g071440.2, Solyc07g018010.2, Solyc12g096060.1, PMK2, Solyc11g045540.1, Solyc02g062260.1, Solyc08g014380.1, Solyc11g007080.1, Solyc04g082420.2, TPx1, Solyc01g005290.2, Solyc00g005100.1, Solyc08g014160.2, Solyc05g012950.1, Solyc11g008610.1, Solyc06g054640.1, Solyc02g087420.1,
Solyc09g074790.1, Solyc06g068490.2, Solyc02g094510.2, Solyc05g043390.1, Solyc09g084480.2, Solyc12g096410.1, Solyc00g007450.1, Solyc03g112210.1, Solyc12g099470.1, Solyc03g031700.2, Solyc08g048340.1, Solyc05g055810.2, Solyc09g009200.1, Solyc12g099830.1, Solyc07g055270.1, Solyc07g053060.2, Solyc09g007880.1, Solyc05g054730.2, Solyc12g056600.2, Solyc02g021080.1, Solyc04g071860.2, Solyc01g088280.1, Solyc11g071490.1, Solyc10g011970.1, Solyc10g047010.1,
Solyc01g014980.2, Solyc05g007800.2, Solyc06g005520.2, Solyc10g054110.1, Solyc03g019800.2, Solyc09g074620.2, Solyc09g065180.2, Solyc03g096100.1, Solyc07g032790.1, Solyc09g092340.2, Solyc01g100810.2, Solyc12g057090.1, sfr2, Solyc07g064350.1, TCP4, Solyc03g124040.2, Solyc08g014450.2, Solyc05g055800.2, Solyc02g021600.1, Solyc12g088040.1, Solyc10g081570.1, Solyc05g050660.1, Solyc08g078160.2, Solyc06g073010.2, Solyc04g078000.2,
Solyc09g009930.1, Solyc03g094100.1, Solyc04g081550.2, Solyc12g042380.1, Solyc01g080940.2, Solyc08g022100.1, Solyc02g086740.1, Solyc06g065830.1, Solyc12g006620.1, Solyc02g069620.2, Solyc05g050210.2, Solyc06g065710.2, Solyc10g008130.2, Solyc06g062640.1, Solyc01g065660.1, Solyc10g012480.1, Solyc08g061660.1, Solyc01g098570.2, Solyc08g061740.1, JAZ2, Solyc11g012810.1, Solyc05g050490.2, Solyc03g062940.2, Solyc11g005490.1, Solyc09g057550.1,
ca3, Solyc12g099900.1, Solyc08g069160.2, Solyc11g062130.1, Solyc05g006210.2, JERF3, Solyc01g081110.2, Solyc08g076670.2, Solyc01g111810.2, Solyc10g008020.2, PAD1, PT1, Solyc03g033500.2, Solyc12g070140.1, Solyc03g111210.2, Solyc12g005880.1, Solyc11g011370.1, Solyc06g083030.2, Solyc01g088780.2, Solyc04g011660.1, Solyc01g073870.2, Solyc01g079920.2, Solyc05g007700.1, Solyc04g039870.1, Solyc04g005280.2,
Solyc01g089900.2, TBG5, Solyc03g118750.2, Solyc05g050650.1, Solyc03g033940.1, Solyc06g068680.2, Solyc04g078780.2, Solyc08g059690.1, Solyc08g061720.1, Solyc05g015870.1, Solyc01g104410.2, Solyc09g082930.1, Solyc03g081270.1, G, Solyc11g019890.1, Solyc01g021640.2, Solyc01g058120.1, Solyc09g011180.1, Solyc11g039740.1, Solyc04g077590.2, Solyc04g025730.1, Solyc04g079930.2, Solyc01g103540.2, Solyc07g008550.2, Solyc04g057900.1,
Solyc06g062580.2, Solyc03g111350.2, Solyc02g086650.2, Solyc01g006640.1, Solyc05g012870.1, Solyc05g015060.2, Solyc05g016390.2, Solyc11g007780.1, Solyc11g071310.1, Solyc01g089850.2, Solyc03g006570.2, Solyc07g007350.1, Solyc09g042390.1, Solyc11g065730.1, Solyc01g021720.1, Solyc01g096230.2, Solyc07g053310.2, Solyc07g052190.1, Solyc07g062430.2, Solyc03g065260.2, Solyc09g015450.2, Solyc05g018730.2, Solyc02g082660.2
